Amino sugar and nucleotide sugar metabolism in unclassified Christensenellaceae-Catabacteriaceae (metagenomic species pangenome msp_1332)
Subsystem of Gut microbiome atlas model msp_1332, a genome-scale metabolic model of unclassified Christensenellaceae-Catabacteriaceae (metagenomic species pangenome msp_1332). It holds 13 reactions.
The model file names no subsystems; reactions are grouped by the subsystem or pathway that their identifiers have in BiGG, VMH, KEGG or MetaCyc, so a group may be only a fragment of its pathway.

reaction | equation | compartment | EC | gene rule | PMID
N-Acetyl-D-glucosamine-6-phosphate amidohydrolase | H2O + N-Acetyl-D-glucosamine 6-phosphate => Acetate + D-Glucosamine phosphate | cytosol | 3.5.1.25 | - | -
D-Glucosamine-6-phosphate ketol-isomerase(deaminating) | H2O + D-Glucosamine phosphate <=> NH3 + D-fructose-6-phosphate | cytosol | 3.5.99.6 | - | -
D-Glucosamine 1-phosphate 1,6-phosphomutase | D-Glucosamine1-phosphate <=> D-Glucosamine phosphate | cytosol | 5.4.2.10, 5.4.2.2 | - | -
CDP-4-dehydro-3,6-dideoxy-D-glucose:NAD+ 3-oxydoreductase | NADH + H+ + CDP-4-dehydro-6-deoxy-D-glucose => H2O + NAD + CDP-4-dehydro-3,6-dideoxy-D-glucose | cytosol | 1.17.1.1 | - | -
CDP-4-dehydro-3,6-dideoxy-D-glucose:NADP+ 3-oxydoreductase | NADPH + H+ + CDP-4-dehydro-6-deoxy-D-glucose => H2O + NADP + CDP-4-dehydro-3,6-dideoxy-D-glucose | cytosol | 1.17.1.1 | - | -
N-Acetylneuraminate 9-phosphate pyruvate-lyase | H2O + Phosphoenolpyruvate + N-Acetylmannosamine 6-phosphate => Phosphate + H+ + N-Acetylneuraminate 9-phosphate | cytosol | 2.5.1.56, 2.5.1.57 | - | -
N-Acetylneuraminate 9-phosphate phosphohydrolase | H2O + N-Acetylneuraminate 9-phosphate => Phosphate + H+ + Neu5Ac | cytosol | 3.1.3.29 | - | -
N-Acetylneuraminate pyruvate-lyase | Neu5Ac <=> Pyruvate + N-Acetyl-D-mannosamine | cytosol | 4.1.3.3 | - | -
N-Acetylneuraminate pyruvate-lyase (pyruvate-phosphorylating) | H2O + Phosphoenolpyruvate + N-Acetyl-D-mannosamine => Phosphate + H+ + Neu5Ac | cytosol | 2.5.1.56, 4.1.3.19 | - | -
Acetyl-CoA:D-glucosamine-1-phosphate N-acetyltransferase | Acetyl-CoA + D-Glucosamine1-phosphate => CoA + H+ + N-Acetyl-D-glucosamine1-phosphate | cytosol | 2.3.1.157, 2.3.1.4 | - | -
UTP:N-acetyl-alpha-D-glucosamine-1-phosphate uridylyltransferase | UTP + N-Acetyl-D-glucosamine1-phosphate <=> PPi + UDP-N-acetylglucosamine | cytosol | 2.7.7.23 | - | -
Phosphoenolpyruvate:UDP-N-acetyl-D-glucosamine | UDP-N-acetylglucosamine + Phosphoenolpyruvate <=> Phosphate + H+ + UDP-N-acetylglucosamine enolpyruvate | cytosol | 2.5.1.7 | - | -
UDP-N-acetylmuramate:NADP+ oxidoreductase | NADPH + H+ + UDP-N-acetylglucosamine enolpyruvate => NADP + UDP-MurNAc | cytosol | 1.1.1.158 | - | -